One subsystem of AGORA2 Shewanella woodyi ATCC 51908, a genome-scale metabolic model of Shewanella woodyi ATCC 51908, version 2.01: 14 reactions and 15 genes.

reaction | equation | compartment | EC | gene rule | PMID
L-aspartate oxidase | L-aspartate + Water + O2 → Hydrogen peroxide + Ammonium + Oxaloacetate | cytosol | 1.4.3.16 | Shewanella_woodyi_ATCC_51908__.RAST.CDS.1320 | -
L-aspartate oxidase | L-aspartate + Fumarate → proton + Iminoaspartate + Succinate | cytosol | 1.4.3.16 | - | -
quinolinate synthase | Dihydroxyacetone phosphate + Iminoaspartate → 2 Water + hydrogenphosphate + quinolinate(2-) | cytosol | 4.1.99.- | Shewanella_woodyi_ATCC_51908__.RAST.CDS.2417 | -
Nicotinate-Nucleotide Diphosphorylase (Carboxylating) | 2 proton + 5-Phospho-alpha-D-ribose 1-diphosphate + quinolinate(2-) → Carbon dioxide + Nicotinate D-ribonucleotide + Diphosphate | cytosol | 2.4.2.19 | Shewanella_woodyi_ATCC_51908__.RAST.CDS.335 | -
Nicotinate-Nucleotide Adenylyltransferase | ATP + proton + Nicotinate D-ribonucleotide → Deamino-NAD+ + Diphosphate | cytosol | 2.7.7.1, 2.7.7.18 | Shewanella_woodyi_ATCC_51908__.RAST.CDS.3918 | -
NAD synthase (nh3) | ATP + Deamino-NAD+ + Ammonium → AMP + proton + Nicotinamide adenine dinucleotide + Diphosphate | cytosol | 6.3.1.5, 6.3.5.1 | Shewanella_woodyi_ATCC_51908__.RAST.CDS.2946 | -
Nicotinate-nucleotide dimethylbenzimidazole phosphoribosyltransferase | 5,6-Dimethylbenzimidazole + Nicotinate D-ribonucleotide → N1-(5-Phospho-alpha-D-ribosyl)-5,6-dimethylbenzimidazole + proton + Nicotinate | cytosol | 2.4.2.21 | Shewanella_woodyi_ATCC_51908__.RAST.CDS.4311 | -
nucleotide phosphatase | proton + Nicotinate + alpha-D-Ribose 1-phosphate ⇌ Nicotinate D-ribonucleoside + hydrogenphosphate | cytosol | 2.4.2.1 | Shewanella_woodyi_ATCC_51908__.RAST.CDS.3614 or Shewanella_woodyi_ATCC_51908__.RAST.CDS.3749 or Shewanella_woodyi_ATCC_51908__.RAST.CDS.4109 | -
Nicotinate D-Ribonucleotide Phosphohydrolase | Water + Nicotinate D-ribonucleotide → Nicotinate D-ribonucleoside + hydrogenphosphate | cytosol | 3.1.3.-, 3.1.3.5 | Shewanella_woodyi_ATCC_51908__.RAST.CDS.2074 or Shewanella_woodyi_ATCC_51908__.RAST.CDS.2075 or Shewanella_woodyi_ATCC_51908__.RAST.CDS.1645 | -
L-aspartate oxidase | L-aspartate + O2 → Hydrogen peroxide + proton + Iminoaspartate | cytosol | 1.4.3.16 | Shewanella_woodyi_ATCC_51908__.RAST.CDS.1320 | -
NAD Kinase | ATP + Nicotinamide adenine dinucleotide → ADP + proton + Nicotinamide adenine dinucleotide phosphate | cytosol | 2.7.1.23 | Shewanella_woodyi_ATCC_51908__.RAST.CDS.3680 | -
NAD kinase (dTTP) | dTTP + Nicotinamide adenine dinucleotide → dTDP + proton + Nicotinamide adenine dinucleotide phosphate | cytosol | 2.7.1.23 | Shewanella_woodyi_ATCC_51908__.RAST.CDS.3680 | -
Purine-Nucleoside Phosphorylase | hydrogenphosphate + N-Ribosylnicotinamide ⇌ proton + Nicotinamide + alpha-D-Ribose 1-phosphate | cytosol | 2.4.2.-, 2.4.2.1 | Shewanella_woodyi_ATCC_51908__.RAST.CDS.3749 or Shewanella_woodyi_ATCC_51908__.RAST.CDS.3614 or Shewanella_woodyi_ATCC_51908__.RAST.CDS.4109 | -
NAD(P) transhydrogenase (B-specific) | Nicotinamide adenine dinucleotide + Nicotinamide adenine dinucleotide phosphate - reduced ⇌ Nicotinamide adenine dinucleotide - reduced + Nicotinamide adenine dinucleotide phosphate | cytosol | 1.6.1.1 | Shewanella_woodyi_ATCC_51908__.RAST.CDS.2989 or Shewanella_woodyi_ATCC_51908__.RAST.CDS.2988 | -

Subsystem: NAD metabolism